Organism: Triticum turgidum
Source: MapMan bin assignment (PLAZA 5.0)

Subgroup 1 (5):
TRITD2Av1G104230, TRITD2Bv1G106350, TRITD5Av1G221030, TRITD5Bv1G121940, TRITD5Bv1G218910

Subgroup 2 (19):
TRITD1Av1G046860, TRITD1Av1G046870, TRITD1Av1G166070, TRITD1Bv1G055180, TRITD1Bv1G151450, TRITD2Av1G056680, TRITD2Av1G191180, TRITD2Bv1G067520, TRITD2Bv1G157180, TRITD3Av1G234310, TRITD3Bv1G223390, TRITD4Av1G168680, TRITD4Av1G232050, TRITD4Bv1G030690, TRITD5Av1G231360, TRITD5Bv1G230590, TRITD7Av1G028300, TRITD7Av1G028310, TRITD7Av1G028750

Regulatory protein (4):
TRITD2Bv1G084720, TRITD2Av1G075860, TRITD2Av1G028220, TRITD2Bv1G036640

MapMan bin: Chromatin organisation > post-translational histone modification > PRC1 bifunctional histone ubiquitination and methylation reader complex > associated factors
Identifier: 12.3.6.2
Parent bin: Chromatin organisation > post-translational histone modification > PRC1 bifunctional histone ubiquitination and methylation reader complex
Child terms with annotated genes: Chromatin organisation > post-translational histone modification > PRC1 bifunctional histone ubiquitination and methylation reader complex > associated factors > methylation reader (SHL/EBS) (5); Chromatin organisation > post-translational histone modification > PRC1 bifunctional histone ubiquitination and methylation reader complex > associated factors > methylation reader (Alfin) (19); Chromatin organisation > post-translational histone modification > PRC1 bifunctional histone ubiquitination and methylation reader complex > associated factors > regulatory protein (VAL) (4)
